Organism: Durio zibethinus
Source: MapMan bin assignment (PLAZA 5.0)

Genes assigned to this bin (2):
- Duzib106G1614
- Duzib114G1035

MapMan bin: Multi-process regulation > UPR (Unfolded Protein Response) signalling > IRE1-bZIP60 pathway > transcription factor (bZIP60)
Identifier: 27.11.1.2
Parent bin: Multi-process regulation > UPR (Unfolded Protein Response) signalling > IRE1-bZIP60 pathway
